Steroid degradation in Mycobacterium intracellulare MOTT-64
Subsystem of Path2Models BMID000000140280, a genome-scale metabolic model of Mycobacterium intracellulare MOTT-64. It holds 10 reactions and 15 genes.
The model assigns no subsystems; reactions are grouped by the KEGG pathway of their KEGG reaction, so a group may be only a fragment of its pathway. Arrows are two-way because the pipeline did not curate directions.

- H(+) + 3-Hydroxy-5,9,17-trioxo-4,5:9,10-disecoandrosta-1(10),2-dien-4-oate <-> 3,4-dihydroxy-9,10-secoandrosta-1,3,5(10)-triene-9,17-dione + dioxygen in the intracellular. 3,4-Dihydroxy-9,10-secoandrosta-1,3,5(10)-triene-9,17-dione:oxygen 4,5-oxidoreductase (decyclizing) (EC 1.13.11.25), encoded by hsaC [OCQ_05170].
- H(+) + H2O + 3,4-dihydroxy-9,10-secoandrosta-1,3,5(10)-triene-9,17-dione + flavin mononucleotide <-> FMNH2 + dioxygen + 3-hydroxy-9,10-secoandrosta-1,3,5(10)-triene-9,17-dione in the intracellular. 3-hydroxy-9,10-secoandrosta-1,3,5(10)-triene-9,17-dione,FMNH2:oxygen oxidoreductase (EC 1.14.14.12), encoded by hsaA [OCQ_05150] or hsaB [OCQ_05180].
- cholesterol + dioxygen <-> hydrogen peroxide + cholest-4-en-3-one in the intracellular. Cholesterol:oxygen oxidoreductase (EC 1.1.3.6), encoded by OCQ_RS21195 [OCQ_43470].
- H2O + 3-oxocholest-4-en-26-ol + NAD(+) <-> H(+) + NADH(2-) + dioxygen + cholest-4-en-3-one in the intracellular. cholest-4-en-3-one,NADH:oxygen oxidoreductase (26-hydroxylating) (EC 1.14.13.141), encoded by OCQ_RS02665 [OCQ_05410] or OCQ_RS12270 [OCQ_25010] or OCQ_RS02790 [OCQ_05660].
- H(+) + NADH(2-) + cholest-4-en-3-one <-> cholesterol + NAD(+) in the intracellular. cholesterol:NAD+ 3-oxidoreductase (EC 1.1.1.145, 5.3.3.1), encoded by OCQ_RS05605 [OCQ_11350].
- H2O + 9alpha-hydroxyandrosta-1,4-diene-3,17-dione + NAD(+) <-> H(+) + NADH(2-) + androsta-1,4-diene-3,17-dione + dioxygen in the intracellular. androsta-1,4-diene-3,17-dione,NADH:oxygen oxidoreductase (9alpha-hydroxylating) (EC 1.14.13.142), encoded by OCQ_RS02530 [OCQ_05140] or OCQ_RS02750 [OCQ_05580] or OCQ_RS13380 [OCQ_27340].
- androstenedione + an oxidized electron acceptor <-> AH2 + androsta-1,4-diene-3,17-dione in the intracellular. androstenedione:acceptor Delta1-oxidoreductase (EC 1.3.99.4), encoded by kstD [OCQ_05490].
- 5alpha-androstane-3,17-dione + an oxidized electron acceptor <-> androstenedione + AH2 in the intracellular. 3-Oxo-5alpha-steroid:(acceptor) delta4-oxidoreductase (EC 1.3.99.5), encoded by OCQ_RS13290 [OCQ_27160].
- androstenedione <-> 5-androstene-3,17-dione in the intracellular. 5-androstene-3,17-dione delta5-delta4-isomerase (EC 5.3.3.1), encoded by OCQ_RS06570 [OCQ_13340].
- H2O + 3-Hydroxy-5,9,17-trioxo-4,5:9,10-disecoandrosta-1(10),2-dien-4-oate <-> H(+) + 2-Hydroxy-cis-hex-2,4-dienoate + 9,17-dioxo-1,2,3,4,10,19-hexanorandrostan-5-oate in the intracellular. 4,5:9,10-diseco-3-hydroxy-5,9,17-trioxoandrosta-1(10),2-diene-4-oate hydrolase ( (2Z,4Z)-2-hydroxyhexa-2,4-dienoate-forming) (EC 3.7.1.17), encoded by hsaD [OCQ_05160].

Genes: OCQ_RS21195, OCQ_RS02665, OCQ_RS12270, OCQ_RS02790, hsaA, hsaB, hsaC, hsaD, OCQ_RS05605, kstD, OCQ_RS02530, OCQ_RS02750, OCQ_RS13380, OCQ_RS13290, OCQ_RS06570